Organism: Candidatus Protochlamydia naegleriophila. Proteins placed by automatic annotation (unreviewed entries).

Sub-pathway: 5-aminolevulinate from L-glutamyl-tRNA(Glu)
Step 1 of 2: glutamyl-tRNA reductase (EC 1.2.1.70). Genes: hemA (PNK_0395, A0A0U5K1R9)
  (S)-4-amino-5-oxopentanoate + tRNA(Glu) + NADP(+) = L-glutamyl-tRNA(Glu) + NADPH + H(+) [RHEA:12344]
Step 2 of 2: glutamate-1-semialdehyde 2,1-aminomutase (EC 5.4.3.8). Genes: hemL (PNK_0880, A0A0U5J8X3)
  (S)-4-amino-5-oxopentanoate = 5-aminolevulinate [RHEA:14265]

Sub-pathway: coproporphyrinogen-III from 5-aminolevulinate
Step 1 of 4: porphobilinogen synthase (EC 4.2.1.24). Genes: hemB (PNK_0086, A0A0U5CMB5)
  2 5-aminolevulinate = porphobilinogen + 2 H2O + H(+) [RHEA:24064]
Step 4 of 4: uroporphyrinogen decarboxylase (EC 4.1.1.37). Genes: hemE (PNK_2059, A0A0U5JGW9)
  uroporphyrinogen III + 4 H(+) = coproporphyrinogen III + 4 CO2 [RHEA:19865]

Pathway: protoporphyrin-IX biosynthesis (porphyrin-containing compound metabolism) in Candidatus Protochlamydia naegleriophila.
